MapMan bin: Protein translocation > chloroplast > inner envelope TIC translocation system > AAA-ATPase motor complex > FtsH12-FtsHi subcomplex
Species: Ceratophyllum demersum
Database: MapMan bin assignment (PLAZA 5.0)
Identifier: 23.1.3.4.1
Parent bin: Protein translocation > chloroplast > inner envelope TIC translocation system > AAA-ATPase motor complex
Child terms with annotated genes: Protein translocation > chloroplast > inner envelope TIC translocation system > AAA-ATPase motor complex > FtsH12-FtsHi subcomplex > component FtsHi (4)

Protein translocation > chloroplast > inner envelope TIC translocation system > AAA-ATPase motor complex > FtsH12-FtsHi subcomplex > component FtsHi (4):
- CDE08G1321
- CDE01G0418
- CDE02G0517
- CDE02G1661
